# Thermobifida alba DSM 43795

Carbohydrate-active enzymes of this genome, by CAZy family (locus or protein name [GenBank protein]).
Taxonomy ID: 53522
Lineage: cellular organisms; Bacteria; Bacillati; Actinomycetota; Actinomycetes; Streptosporangiales; Nocardiopsidaceae; Thermobifida
Glycoside Hydrolases (GH) in 48 proteins; GlycosylTransferases (GT) in 56 proteins; Polysaccharide Lyases (PL) in 3 proteins; Carbohydrate Esterases (CE) in 11 proteins; Auxiliary Activitys (AA) in 3 proteins; Carbohydrate-Binding Modules (CBM) in 29 proteins

GH1
  FOF52_07125 [UPT20758.1]
  FOF52_01455 [UPT19797.1]
GH2
  FOF52_01305 [UPT19770.1]
GH3
  FOF52_12710 [UPT23505.1]
GH3+CBM6
  FOF52_06875 [UPT20714.1]
GH4
  FOF52_14295 [UPT21990.1]
GH5+CBM2
  FOF52_01230 [UPT19756.1]
GH5+CBM3
  FOF52_14000 [UPT23526.1]
GH6+CBM2
  FOF52_02150 [UPT19915.1]
GH9+CBM3+CBM2
  FOF52_10895 [UPT21401.1]
GH10
  FOF52_14485 [UPT22021.1]
GH10+CBM2
  FOF52_15855 [UPT22255.1]
  FOF52_16430 [UPT22355.1]
GH11+CBM2
  FOF52_02970 [UPT20062.1]
GH13
  FOF52_20835 [UPT23082.1]
  FOF52_08420 [UPT20981.1]
  FOF52_20830 (TreS) [UPT23081.1]
  FOF52_07165 (TreY) [UPT20766.1]
  FOF52_00705 [UPT19671.1]
GH13+CBM20
  FOF52_01685 [UPT19831.1]
GH15
  FOF52_17360 [UPT22507.1]
  FOF52_03750 [UPT23314.1]
GH18
  FOF52_00900 [UPT19704.1]
  FOF52_20810 [UPT23077.1]
GH29
  FOF52_07590 [UPT20840.1]
GH31
  FOF52_07015 [UPT20737.1]
GH42
  FOF52_07030 [UPT20740.1]
GH43+CBM91
  FOF52_07035 [UPT20741.1]
GH63
  FOF52_08295 [UPT20959.1]
GH65
  FOF52_16555 [UPT22377.1]
GH74+CBM2
  FOF52_07010 [UPT20736.1]
GH77
  FOF52_11060 (MalQ) [UPT21426.1]
GH81
  FOF52_10590 [UPT21351.1]
GH95
  FOF52_07025 [UPT20739.1]
GH178
  FOF52_20765 [UPT23071.1]
GH184
  FOF52_20305 [UPT23657.1]
GHnc
  FOF52_11200 [UPT23476.1]
  FOF52_13320 [UPT23517.1]
  FOF52_20210 [UPT22980.1]
  FOF52_14575 [UPT22036.1]
GT1
  FOF52_07415 [UPT20807.1]
  FOF52_07440 [UPT20812.1]
  FOF52_07445 [UPT20813.1]
  FOF52_07430 [UPT20810.1]
  FOF52_14845 [UPT22081.1]
  FOF52_07585 [UPT20839.1]
  FOF52_07570 [UPT20836.1]
GT2
  FOF52_10905 [UPT21403.1]
  FOF52_12895 [UPT21736.1]
  FOF52_01150 [UPT19743.1]
  FOF52_12630 [UPT21688.1]
  FOF52_12935 [UPT23509.1]
  FOF52_10875 [UPT21398.1]
  FOF52_07195 [UPT20771.1]
  FOF52_01110 [UPT19737.1]
  FOF52_16610 [UPT22388.1]
  FOF52_17100 [UPT22468.1]
  FOF52_08190 [UPT20943.1]
  FOF52_08840 [UPT21053.1]
  FOF52_12985 [UPT21752.1]
  FOF52_01155 [UPT19744.1]
  FOF52_18365 [UPT22667.1]
GT4
  FOF52_11345 [UPT21467.1]
  FOF52_12570 [UPT23503.1]
  FOF52_17130 (fragment) [UPT22473.1]
  FOF52_11370 [UPT21472.1]
  FOF52_10400 [UPT21323.1]
  FOF52_08415 [UPT20980.1]
  FOF52_12890 [UPT21735.1]
  FOF52_15770 (MshA) [UPT22241.1]
  FOF52_17135 (fragment) [UPT23583.1]
  FOF52_19155 [UPT22803.1]
  FOF52_12625 [UPT21687.1]
  FOF52_01125 [UPT19738.1]
  FOF52_10900 [UPT21402.1]
  FOF52_09930 [UPT23447.1]
  FOF52_20775 [UPT23072.1]
GT4+GT4
  FOF52_12915 [UPT21740.1]
GT8
  FOF52_11720 [UPT21531.1]
GT9
  FOF52_01115 [UPT23257.1]
  FOF52_01095 [UPT19734.1]
GT20
  FOF52_18680 [UPT22723.1]
GT28
  FOF52_02335 (MurG) [UPT19949.1]
GT35
  FOF52_20840 [UPT23083.1]
GT39
  FOF52_19695 [UPT22893.1]
GT51
  FOF52_16870 [UPT23577.1]
  FOF52_20760 [UPT23070.1]
  FOF52_18015 [UPT23600.1]
GT81
  FOF52_08100 [UPT20926.1]
  FOF52_08110 [UPT20928.1]
GT119
  FOF52_02330 (FtsW) [UPT19948.1]
  FOF52_10945 (RodA) [UPT21408.1]
  FOF52_16660 [UPT22395.1]
  FOF52_19895 [UPT23643.1]
GTnc
  FOF52_01120 [UPT23258.1]
  FOF52_12850 [UPT21727.1]
PL1
  FOF52_10840 [UPT21394.1]
  FOF52_18255 [UPT22649.1]
CE1
  FOF52_17740 [UPT22567.1]
CE4
  FOF52_14475 [UPT22019.1]
  FOF52_07070 [UPT20747.1]
CE4+CBM2
  FOF52_14470 [UPT23530.1]
CE7
  FOF52_04770 [UPT20360.1]
CE9
  FOF52_12605 (NagA) [UPT21683.1]
CE14
  FOF52_20040 (McA) [UPT22951.1]
  FOF52_20270 (MshB) [UPT22990.1]
CE15+CBM2
  FOF52_08070 [UPT20921.1]
CEnc
  FOF52_12585 [UPT21681.1]
AA10
  FOF52_03340 [UPT20117.1]
  FOF52_00135 [UPT23239.1]
AA10+CBM2
  FOF52_07650 [UPT23395.1]
CBM2
  FOF52_21170 [UPT23137.1]
CBM2+CE3
  FOF52_15950 [UPT22273.1]
CBM2+GH48
  FOF52_09505 [UPT21164.1]
CBM2+GH5
  FOF52_01235 [UPT19757.1]
CBM2+GH6
  FOF52_21015 [UPT23111.1]
CBM2+PL11
  FOF52_09820 [UPT21221.1]
CBM4+GH9+CBM2
  FOF52_07115 [UPT20756.1]
CBM13
  FOF52_07225 [UPT23387.1]
CBM48+GH13
  FOF52_07170 (GlgX) [UPT20767.1]
  FOF52_09105 (GlgX) [UPT21098.1]
  FOF52_07130 (TreZ) [UPT20759.1]
  FOF52_20820 (GlgB) [UPT23079.1]
CBM51
  FOF52_03735 [UPT20188.1]